MapMan bin: Chromatin organisation > post-translational histone modification > PRC1 bifunctional histone ubiquitination and methylation reader complex > associated factors > methylation reader (SHL/EBS)
Species: Miscanthus sinensis
Database: MapMan bin assignment (PLAZA 5.0)
Identifier: 12.3.6.2.1
Parent bin: Chromatin organisation > post-translational histone modification > PRC1 bifunctional histone ubiquitination and methylation reader complex > associated factors

Genes assigned to this bin (6):
Misin03G051800 Misin03G159600 Misin04G057900 Misin04G182400 Misin07G310800 Misin13G105600
